Organism: Methylobacterium nonmethylotrophicum. Proteins placed by automatic annotation (unreviewed entries).

Member: molybdopterin synthase (EC 2.8.1.12). Genes: EU555_10540 (A0A4Z0NSQ7)
  2 [molybdopterin-synthase sulfur-carrier protein]-C-terminal-Gly-aminoethanethioate + cyclic pyranopterin phosphate + H2O = molybdopterin + 2 [molybdopterin-synthase sulfur-carrier protein]-C-terminal Gly-Gly + 2 H(+) [RHEA:26333]
Member: molybdopterin molybdotransferase (EC 2.10.1.1). Genes: EU555_31910 (A0A4Z0NE97), EU555_16905 (A0A4Z0NNV3), EU555_16895 (A0A4Z0NNY5), EU555_16890 (A0A4Z0NNZ0), EU555_00420 (A0A4Z0NXT0)
  adenylyl-molybdopterin + molybdate = Mo-molybdopterin + AMP + H(+) [RHEA:35047]
Member: GTP 3',8-cyclase (EC 4.1.99.22). Genes: moaA (EU555_12660, A0A4Z0NQQ6)
  GTP + AH2 + S-adenosyl-L-methionine = (8S)-3',8-cyclo-7,8-dihydroguanosine 5'-triphosphate + 5'-deoxyadenosine + L-methionine + A + H(+) [RHEA:49576]
Member: cyclic pyranopterin monophosphate synthase (EC 4.6.1.17). Genes: moaC (EU555_00425, A0A4Z0NX90)
  (8S)-3',8-cyclo-7,8-dihydroguanosine 5'-triphosphate = cyclic pyranopterin phosphate + diphosphate [RHEA:49580]
Other members. Genes: EU555_04835 (A0A4Z0NV38), moaB (EU555_02260, A0A4Z0NXE5)

Pathway: molybdopterin biosynthesis (cofactor biosynthesis) in Methylobacterium nonmethylotrophicum.
